Valine, leucine and isoleucine degradation in Cryobacterium flavum CGMCC 1 11215
Subsystem of EMBL GEMs Cryobacterium flavum CGMCC 1 11215, a genome-scale metabolic model of Cryobacterium flavum CGMCC 1 11215. It holds 5 reactions and 2 genes.
The model file names no subsystems; reactions are grouped by the subsystem or pathway that their identifiers have in BiGG, VMH, KEGG or MetaCyc, so a group may be only a fragment of its pathway.

1. 3-hydroxyacyl-CoA dehydratase (3-hydroxyisobutyryl-CoA) (mitochondria), EC 4.2.1.17
   H2O + 2-Methylprop-2-enoyl-CoA → (S)-3-Hydroxyisobutyryl-CoA  (cytosol)

2. 2 Methylprop 2 enoyl CoA  2 Methylbut 2 enoyl CoA, EC 4.2.1.17
   H2O + Trans-2-Methylbut-2-enoyl-CoA ⇌ (S)-3-Hydroxy-2-methylbutyryl-CoA  (cytosol)
   Genes: WP_092339982.1

3. 3 hydroxyacyl CoA dehydrogenase  2 Methylacetoacetyl CoA, EC 1.1.1.35
   NAD+ + (S)-3-Hydroxy-2-methylbutyryl-CoA ⇌ H+ + NADH + 2-Methyl-3-acetoacetyl-CoA  (cytosol)

4. 2-Methylacetyl-CoA thiolase, EC 2.3.1.9
   CoA + 2-Methyl-3-acetoacetyl-CoA → Acetyl-CoA + Propanoyl-CoA  (cytosol)
   Genes: WP_092341589.1

5. 2-oxoisovalerate dehydrogenase (acylating; 3-methyl-2-oxopentanoate), EC 1.2.1.25
   (S)-3-Methyl-2-oxopentanoate + CoA + NAD+ → CO2 + NADH + 2-Methylbutanoyl-CoA  (cytosol)